KBase model GCF_000009725.1: Carbon fixation in photosynthetic organisms
Organism: Synechocystis sp. PCC 6803
6 reactions and 8 genes.
The model file names no subsystems; reactions are grouped by the subsystem or pathway that their identifiers have in BiGG, VMH, KEGG or MetaCyc, so a group may be only a fragment of its pathway.

- ATP + D-Ribulose5-phosphate <-> ADP + H+ + D-Ribulose 1,5-bisphosphate in the cytosol. ATP:D-ribulose-5-phosphate 1-phosphotransferase (EC 2.7.1.19), encoded by SGL_RS11625.
- H2O + CO2 + D-Ribulose 1,5-bisphosphate <-> 2 H+ + 2 3-Phosphoglycerate in the cytosol. 3-phospho-D-glycerate carboxy-lyase (dimerizing; D-ribulose-1,5-bisphosphate-forming) (EC 4.1.1.39), encoded by SGL_RS13415 or SGL_RS13425.
- Sedoheptulose 1,7-bisphosphate <-> Glycerone-phosphate + D-Erythrose4-phosphate in the cytosol. Sedoheptulose 1,7-bisphosphate D-glyceraldehyde-3-phosphate-lyase (EC 4.1.2.-, 4.1.2.13), encoded by SGL_RS13385 or SGL_RS11345.
- D-fructose-6-phosphate + Glyceraldehyde3-phosphate <-> D-Xylulose5-phosphate + D-Erythrose4-phosphate in the cytosol. D-Fructose 6-phosphate:D-glyceraldehyde-3-phosphate glycolaldehyde transferase (EC 2.2.1.1), encoded by SGL_RS05660.
- H2O + Sedoheptulose 1,7-bisphosphate -> Phosphate + Sedoheptulose7-phosphate in the cytosol. Sedoheptulose 1,7-bisphosphate 1-phosphohydrolase (EC 3.1.3.11, 3.1.3.37), encoded by SGL_RS09170.
- Phosphate + D-fructose-6-phosphate -> H2O + Acetylphosphate + D-Erythrose4-phosphate in the cytosol. D-fructose-6-phosphate D-erythrose-4-phosphate-lyase (adding phosphate; acetyl-phosphate-forming) (EC 4.1.2.22), encoded by SGL_RS18020.